# Sulfur relay system - Bradyrhizobium sp. BTAi1
KEGG pathway bbt04122
Organism: Bradyrhizobium sp. BTAi1 (Prokaryotes > Bacteria > Alphaproteobacteria > Bradyrhizobium)
Genes are placed on KEGG's reference pathway by orthology. The organism may not use every step.
Class: Genetic Information Processing > Folding, sorting and degradation

Interactions and regulation (reference wiring, genes placed by orthology)
Key: -> activation, -| inhibition, => induced expression, =| repressed expression, --- binding, -+- dissociation, ..> indirect effect, -/- lost interaction, ... state change.
nifS -> sseA group (sseA, BBta_7251 [TST], BBta_5416 [TST], BBta_5914 [TST], BBta_7246 [TST], BBta_2500 [TST])
nifS -> BBta_6347 [tusA]
moaD --- BBta_0074 [moeB]
moaD -> moaE
nifS -> BBta_0074 [moeB]

Genes
nifS (BBta_3965): Cysteine desulfurase (Nitrogenase metalloclusters biosynthesis protein nifS) [K04487; EC 2.8.1.7]
nifS (BBta_5907): cysteine desulfurase (Nitrogenase metalloclusters biosynthesis protein nifS) [K04487; EC 2.8.1.7]
sseA (BBta_6256): 3-mercaptopyruvate sulfurtransferase [K01011; EC 2.8.1.1, 2.8.1.2]
BBta_7251: putative 3-mercaptopyruvate sulfurtransferase [K01011; EC 2.8.1.1, 2.8.1.2]
BBta_5416: putative Thiosulfate sulfurtransferase (Rhodanese-like protein) [K01011; EC 2.8.1.1, 2.8.1.2]
BBta_5914: Thiosulfate sulfurtransferase (Rhodanese) [K01011; EC 2.8.1.1, 2.8.1.2]
BBta_7246: Rhodanese-related sulfurtransferase [K01011; EC 2.8.1.1, 2.8.1.2]
BBta_2500: putative Rhodanese family protein [K01011; EC 2.8.1.1, 2.8.1.2]
BBta_6347: hypothetical protein [K04085; EC 2.8.1.-]
trmU (BBta_1881): tRNA (5-methylaminomethyl-2-thiouridylate)-methyltransferase [K00566; EC 2.8.1.13]
moaE (BBta_1724): molybdopterin synthase subunit MoaE [K03635; EC 2.8.1.12]
moaA (BBta_3480): GTP cyclohydrolase subunit MoaA [K03639; EC 4.1.99.22]
moaD (BBta_1725): molybdopterin synthase subunit MoaD [K03636]
BBta_0074: putative Molybdopterin biosynthesis protein moeB [K21029; EC 2.7.7.80]
moaC (BBta_4484): GTP cyclohydrolase subunit MoaC [K03637; EC 4.6.1.17]
moaB (BBta_2334): Molybdenum cofactor biosynthesis protein B [K03638; EC 2.7.7.75]
thiS (BBta_6223): sulfur carrier protein ThiS [K03154]
